Organism: Beta vulgaris subsp. vulgaris
Source: MapMan bin assignment (MapMan store resource 534)

ATP sulfurylase (3):
bv1_022240_qhaw, bv1_022200_acrh, bv_009820_mrec

Adenosine phosphosulfate kinase (2):
bv3_056170_zstr, bv6_128180_ipme

(phospho)adenosine phosphosulfate reductase (1):
bv8_186000_dpty

Fd-dependent sulfite reductase (1):
bv4_072790_okui

MapMan bin: Nutrient uptake > sulfur assimilation > sulfate assimilation
Identifier: 25.2.1
Parent bin: Nutrient uptake > sulfur assimilation
Child terms with annotated genes: Nutrient uptake > sulfur assimilation > sulfate assimilation > ATP sulfurylase (APS) (3); Nutrient uptake > sulfur assimilation > sulfate assimilation > adenosine phosphosulfate kinase (APK) (2); Nutrient uptake > sulfur assimilation > sulfate assimilation > (phospho)adenosine phosphosulfate reductase (APR) (1); Nutrient uptake > sulfur assimilation > sulfate assimilation > Fd-dependent sulfite reductase (SIR) (1)
